Protein translocation > endoplasmic reticulum > GET post-translational insertion system > GET4-GET5 scaffold subcomplex > component SGT2
Lolium perenne, MapMan bin assignment (PLAZA 5.0)

Identifier: 23.3.2.3.2
Parent bin: Protein translocation > endoplasmic reticulum > GET post-translational insertion system > GET4-GET5 scaffold subcomplex

Genes assigned to this bin (1):
- V3.Lp_chr2_0G24906
